Chorismate biosynthesis in Cribrihabitans marinus

Class: Metabolic intermediate biosynthesis. Proteins placed by automatic annotation (unreviewed entries).

Sub-pathway: chorismate from D-erythrose 4-phosphate and phosphoenolpyruvate
Step 2 of 7: 3-dehydroquinate synthase (EC 4.2.3.4). Genes: aroB (SAMN05444007_101195, A0A1H6QK42)
  7-phospho-2-dehydro-3-deoxy-D-arabino-heptonate = 3-dehydroquinate + phosphate [RHEA:21968]
Step 3 of 7: 3-dehydroquinate dehydratase (EC 4.2.1.10). Genes: aroQ (SAMN05444007_10114, A0A1H6Q5W1)
  3-dehydroquinate = 3-dehydroshikimate + H2O [RHEA:21096]
Step 4 of 7: shikimate dehydrogenase (NADP(+)) (EC 1.1.1.25). Genes: aroE (SAMN05444007_104360, A0A1H6YTQ7)
  shikimate + NADP(+) = 3-dehydroshikimate + NADPH + H(+) [RHEA:17737]
Step 5 of 7: shikimate kinase (EC 2.7.1.71). Genes: aroK (SAMN05444007_101196, A0A1H6QKM8)
  shikimate + ATP = 3-phosphoshikimate + ADP + H(+) [RHEA:13121]
Step 6 of 7: 3-phosphoshikimate 1-carboxyvinyltransferase (EC 2.5.1.19). Genes: aroA (SAMN05444007_10287, A0A1H6SF33)
  3-phosphoshikimate + phosphoenolpyruvate = 5-O-(1-carboxyvinyl)-3-phosphoshikimate + phosphate [RHEA:21256]
Step 7 of 7: chorismate synthase (EC 4.2.3.5). Genes: aroC (SAMN05444007_111105, A0A1H7DMC4)
  5-O-(1-carboxyvinyl)-3-phosphoshikimate = chorismate + phosphate [RHEA:21020]
